One subsystem of AGORA2 Prevotella bivia DSM 20514, a genome-scale metabolic model of Prevotella bivia DSM 20514, version 2.01: 3 reactions and 1 gene.
Reactions are grouped by the subsystem they have in other AGORA2 strains.

reaction | equation | compartment | EC | gene rule | PMID
AMP,sulfite:(FAD) oxidoreductase | AMP + FAD + 2 H+ + Sulfite <-> 5-adenylyl sulfate(2-) + FADH2 | cytoplasm | 1.8.99.2 | - | -
sulfite reductase (NADPH2) | 5 H+ + 3 NADPH + Sulfite -> 3 H2O + Hydrogen sulfide + 3 NADP+ | cytoplasm | 1.8.1.2 | - | -
Thioredoxin Reductase (NADPH) | H+ + NADPH + Oxidized thioredoxin -> NADP+ + Reduced thioredoxin | cytoplasm | 1.6.4.5, 1.8.1.9 | g.27853.CDS.811 | -

Subsystem: Sulfur metabolism